Terpenoid backbone biosynthesis - Amycolatopsis methanolica
KEGG pathway amq00900
Organism: Amycolatopsis methanolica (Prokaryotes > Bacteria > Actinomycetota > Amycolatopsis)
Genes are placed on KEGG's reference pathway by orthology. The organism may not use every step.
Class: Metabolism > Metabolism of terpenoids and polyketides

Terpenoids, also known as isoprenoids, are a large class of natural products consisting of isoprene (C5) units. There are two biosynthetic pathways, the mevalonate pathway and the non-mevalonate pathway or the MEP/DOXP pathway, for the terpenoid building blocks: isopentenyl diphosphate (IPP) and dimethylallyl diphosphate (DMAPP). The action of prenyltransferases then generates higher-order building blocks: geranyl diphosphate (GPP), farsenyl diphosphate (FPP), and geranylgeranyl diphosphate (GGPP), which are the precursors of monoterpenoids (C10), sesquiterpenoids (C15), and diterpenoids (C20), respectively. Condensation of these building blocks gives rise to the precursors of sterols (C30) and carotenoids (C40). The MEP/DOXP pathway is absent in higher animals and fungi, but in green plants the MEP/DOXP and mevalonate pathways co-exist in separate cellular compartments. The MEP/DOXP pathway, operating in the plastids, is responsible for the formation of essential oil monoterpenes and linalyl acetate, some sesquiterpenes, diterpenes, and carotenoids and phytol. The mevalonate pathway, operating in the cytosol, gives rise to triterpenes, sterols, and most sesquiterpenes.

C5 isoprenoid biosynthesis, non-mevalonate pathway (module M00096, complete in this genome)
(1) D-Glyceraldehyde 3-phosphate + Pyruvate <=> 1-Deoxy-D-xylulose 5-phosphate. Pyruvate + D-Glyceraldehyde 3-phosphate <=> 1-Deoxy-D-xylulose 5-phosphate + CO2 (R05636, EC 2.2.1.7). Catalysed by 1-deoxy-D-xylulose-5-phosphate synthase: dxs (AMETH_4767).
(2) 1-Deoxy-D-xylulose 5-phosphate => 2-C-Methyl-D-erythritol 4-phosphate. 2-C-Methyl-D-erythritol 4-phosphate + NADP+ <=> 1-Deoxy-D-xylulose 5-phosphate + NADPH + H+ (R05688, EC 1.1.1.267). Catalysed by 1-deoxy-D-xylulose-5-phosphate reductoisomerase: dxr (AMETH_1650).
(3) 2-C-Methyl-D-erythritol 4-phosphate => 4-(Cytidine 5'-diphospho)-2-C-methyl-D-erythritol. 2-C-Methyl-D-erythritol 4-phosphate + CTP <=> 4-(Cytidine 5'-diphospho)-2-C-methyl-D-erythritol + Diphosphate (R05633, EC 2.7.7.60). Catalysed by 2-C-methyl-D-erythritol 4-phosphate cytidylyltransferase: ispD (AMETH_2384), ispD (AMETH_6513).
(4) 4-(Cytidine 5'-diphospho)-2-C-methyl-D-erythritol => 2-Phospho-4-(cytidine 5'-diphospho)-2-C-methyl-D-erythritol. 4-(Cytidine 5'-diphospho)-2-C-methyl-D-erythritol + ATP <=> 2-Phospho-4-(cytidine 5'-diphospho)-2-C-methyl-D-erythritol + ADP (R05634, EC 2.7.1.148). Catalysed by 4-diphosphocytidyl-2-C-methyl-D-erythritol kinase: ispE (AMETH_5981).
(5) 2-Phospho-4-(cytidine 5'-diphospho)-2-C-methyl-D-erythritol => 2-C-Methyl-D-erythritol 2,4-cyclodiphosphate. 2-Phospho-4-(cytidine 5'-diphospho)-2-C-methyl-D-erythritol <=> 2-C-Methyl-D-erythritol 2,4-cyclodiphosphate + CMP (R05637, EC 4.6.1.12). Catalysed by 2-C-methyl-D-erythritol 2,4-cyclodiphosphate synthase: ispF (AMETH_6514).
(6) 2-C-Methyl-D-erythritol 2,4-cyclodiphosphate => 1-Hydroxy-2-methyl-2-butenyl 4-diphosphate. 2-C-Methyl-D-erythritol 2,4-cyclodiphosphate + 2 Reduced ferredoxin <=> 1-Hydroxy-2-methyl-2-butenyl 4-diphosphate + H2O + 2 Oxidized ferredoxin (R08689, EC 1.17.7.1). Catalysed by (E)-4-hydroxy-3-methylbut-2-enyl-diphosphate synthase: gcpE (AMETH_1652). Alternatively: 1-Hydroxy-2-methyl-2-butenyl 4-diphosphate + H2O + Oxidized flavodoxin <=> 2-C-Methyl-D-erythritol 2,4-cyclodiphosphate + Reduced flavodoxin (R10859, EC 1.17.7.3). Catalysed by (E)-4-hydroxy-3-methylbut-2-enyl-diphosphate synthase: gcpE.
(7) 1-Hydroxy-2-methyl-2-butenyl 4-diphosphate => Isopentenyl diphosphate. 1-Hydroxy-2-methyl-2-butenyl 4-diphosphate + 2 Reduced ferredoxin + 2 H+ <=> Isopentenyl diphosphate + 2 Oxidized ferredoxin + H2O (R05884, EC 1.17.7.4). Catalysed by 4-hydroxy-3-methylbut-2-en-1-yl diphosphate reductase: lytB (AMETH_4076), lytB (AMETH_5847).
(8) Isopentenyl diphosphate <=> Dimethylallyl diphosphate (R01123, EC 5.3.3.2). Catalysed by isopentenyl-diphosphate Delta-isomerase: idi (AMETH_1567), idi (AMETH_6097).

C10-C20 isoprenoid biosynthesis, bacteria (module M00364, complete in this genome)
(1) Dimethylallyl diphosphate + Isopentenyl diphosphate => Geranyl diphosphate. Dimethylallyl diphosphate + Isopentenyl diphosphate <=> Diphosphate + Geranyl diphosphate (R01658, EC 2.5.1.1). Catalysed by geranylgeranyl diphosphate synthase, type I: AMETH_4078, AMETH_5049.
(2) Geranyl diphosphate + Isopentenyl diphosphate => trans,trans-Farnesyl diphosphate. Geranyl diphosphate + Isopentenyl diphosphate <=> Diphosphate + trans,trans-Farnesyl diphosphate (R02003, EC 2.5.1.10). Catalysed by geranylgeranyl diphosphate synthase, type I: AMETH_4078, AMETH_5049.
(3) trans,trans-Farnesyl diphosphate + Isopentenyl diphosphate => Geranylgeranyl diphosphate. trans,trans-Farnesyl diphosphate + Isopentenyl diphosphate <=> Diphosphate + Geranylgeranyl diphosphate (R02061, EC 2.5.1.29). Catalysed by geranylgeranyl diphosphate synthase, type I: AMETH_4078, AMETH_5049.

Further reactions
  Acetyl-CoA <=> Acetoacetyl-CoA. 2 Acetyl-CoA <=> CoA + Acetoacetyl-CoA (R00238, EC 2.3.1.16, 2.3.1.9). Catalysed by acetyl-CoA C-acetyltransferase: fadA (AMETH_4462), fadA (AMETH_3756), AMETH_3172, fadA (AMETH_2792), catF (AMETH_4504), AMETH_3225, atoB (AMETH_4819), atoB (AMETH_4823), atoB (AMETH_5717), atoB (AMETH_4553), atoB (AMETH_5892), atoB (AMETH_5548), atoB (AMETH_6959).
  (S)-3-Hydroxy-3-methylglutaryl-CoA <=> (R)-Mevalonate. (R)-Mevalonate + CoA + 2 NAD+ <=> (S)-3-Hydroxy-3-methylglutaryl-CoA + 2 NADH + 2 H+ (R02081, EC 1.1.1.88). Catalysed by hydroxymethylglutaryl-CoA reductase: AMETH_4433.
  trans-Anhydromevalonate 5-phosphate => Isopentenyl phosphate. trans-Anhydromevalonate 5-phosphate <=> Isopentenyl phosphate + CO2 (R12895, EC 4.1.1.126). Catalysed by flavin prenyltransferase: padI (AMETH_5499).
  Geranyl diphosphate + Isopentenyl diphosphate => 2-cis,6-trans-Farnesyl diphosphate. Geranyl diphosphate + Isopentenyl diphosphate <=> 2-cis,6-trans-Farnesyl diphosphate + Diphosphate (R08528, EC 2.5.1.68). Catalysed by short-chain Z-isoprenyl diphosphate synthase: uppS (AMETH_5870).
  1-Hydroxy-2-methyl-2-butenyl 4-diphosphate => Dimethylallyl diphosphate. Dimethylallyl diphosphate + 2 Oxidized ferredoxin + H2O <=> 1-Hydroxy-2-methyl-2-butenyl 4-diphosphate + 2 Reduced ferredoxin + 2 H+ (R08210, EC 1.17.7.4). Catalysed by 4-hydroxy-3-methylbut-2-en-1-yl diphosphate reductase: lytB.
  trans,trans-Farnesyl diphosphate => di-trans,poly-cis-Undecaprenyl diphosphate. trans,trans-Farnesyl diphosphate + 8 Isopentenyl diphosphate <=> di-trans,poly-cis-Undecaprenyl diphosphate + 8 Diphosphate (R06447, EC 2.5.1.31). Catalysed by undecaprenyl diphosphate synthase: uppS (AMETH_1935).

Compounds on the reference map, across all species
Pyruvate; Acetyl-CoA; D-Glyceraldehyde 3-phosphate; Isopentenyl diphosphate; Dimethylallyl diphosphate; Acetoacetyl-CoA; Geranyl diphosphate; Geranylgeranyl diphosphate; (S)-3-Hydroxy-3-methylglutaryl-CoA; (R)-Mevalonate; trans,trans-Farnesyl diphosphate; (R)-5-Phosphomevalonate; (2E,6E)-Farnesol; (R)-5-Diphosphomevalonate; all-trans-Hexaprenyl diphosphate; cis-1,4-Polyisoprene; 2-trans,6-trans-Farnesal; all-trans-Nonaprenyl diphosphate; all-trans-Octaprenyl diphosphate; all-trans-Heptaprenyl diphosphate; Protein C-terminal S-farnesyl-L-cysteine; di-trans,poly-cis-Undecaprenyl diphosphate; Protein C-terminal S-farnesyl-L-cysteine methyl ester; Phytyl diphosphate; ditrans,polycis-Polyprenyl diphosphate; Polyprenol; 2-C-Methyl-D-erythritol 4-phosphate; 4-(Cytidine 5'-diphospho)-2-C-methyl-D-erythritol; 2-Phospho-4-(cytidine 5'-diphospho)-2-C-methyl-D-erythritol; 1-Deoxy-D-xylulose 5-phosphate; 2-C-Methyl-D-erythritol 2,4-cyclodiphosphate; 1-Hydroxy-2-methyl-2-butenyl 4-diphosphate; Isoprene; 2-cis,6-trans-Farnesyl diphosphate; all-trans-Decaprenyl diphosphate; trans,octacis-Decaprenyl diphosphate; Farnesylcysteine; 2-cis,6-cis-Farnesyl diphosphate; tritrans,heptacis-Undecaprenyl diphosphate; trans,polycis-Polyprenyl diphosphate; S-Farnesyl protein; trans,trans-Farnesyl phosphate; Isopentenyl phosphate; (R)-Mevalonate 3-phosphate; (R)-Mevalonate 3,5-bisphosphate; trans-Anhydromevalonate 5-phosphate

Modules complete in this genome
  C10-C20 isoprenoid biosynthesis, bacteria (M00364)
  C10-C20 isoprenoid biosynthesis, archaea (M00365)
  C5 isoprenoid biosynthesis, non-mevalonate pathway (M00096)

Related pathways
  Glycolysis / Gluconeogenesis; Ubiquinone and other terpenoid-quinone biosynthesis; Cysteine and methionine metabolism; Carotenoid biosynthesis; Sesquiterpenoid and triterpenoid biosynthesis
